L-proline biosynthesis in Fuscovulum blasticum DSM 2131

Class: Amino-acid biosynthesis. Proteins placed by automatic annotation (unreviewed entries).

Sub-pathway: L-glutamate 5-semialdehyde from L-glutamate
Step 1 of 2: glutamate 5-kinase (EC 2.7.2.11). Genes: proB (C5F44_14515, A0A2T4J5W3)
  L-glutamate + ATP = L-glutamyl 5-phosphate + ADP [RHEA:14877]
Step 2 of 2: glutamate-5-semialdehyde dehydrogenase (EC 1.2.1.41). Genes: proA (C5F44_14510, A0A2T4J5R8)
  L-glutamate 5-semialdehyde + phosphate + NADP(+) = L-glutamyl 5-phosphate + NADPH + H(+) [RHEA:19541]

Sub-pathway: L-proline from L-glutamate 5-semialdehyde
Step 1 of 1: pyrroline-5-carboxylate reductase (EC 1.5.1.2). Genes: proC (C5F44_04650, A0A2T4JCM4)
  L-proline + NADP(+) = (S)-1-pyrroline-5-carboxylate + NADPH + 2 H(+) [RHEA:14109]
  L-proline + NAD(+) = (S)-1-pyrroline-5-carboxylate + NADH + 2 H(+) [RHEA:14105]
